# Vitamin B6 metabolism - Streptomyces gilvosporeus
KEGG pathway sgv00750
Organism: Streptomyces gilvosporeus (Prokaryotes > Bacteria > Actinomycetota > Streptomyces)
Derived from the reference map by orthology, which does not show that the pathway is active here.
Class: Metabolism > Metabolism of cofactors and vitamins

## Reactions
  2-Oxo-3-hydroxy-4-phosphobutanoate <=> O-Phospho-4-hydroxy-L-threonine. O-Phospho-4-hydroxy-L-threonine + 2-Oxoglutarate <=> 2-Oxo-3-hydroxy-4-phosphobutanoate + L-Glutamate (R05085, EC 2.6.1.52). Catalysed by phosphoserine aminotransferase: B1H19_24740.
  Pyridoxine phosphate => Pyridoxal phosphate. Pyridoxine phosphate + Oxygen <=> Hydrogen peroxide + Pyridoxal phosphate (R00278, EC 1.4.3.5). Catalysed by pyridoxamine 5'-phosphate oxidase: B1H19_18105, B1H19_24850, B1H19_07945.
  D-Ribose 5-phosphate + D-Glyceraldehyde 3-phosphate + L-Glutamine => Pyridoxal phosphate. D-Ribose 5-phosphate + D-Glyceraldehyde 3-phosphate + L-Glutamine <=> Pyridoxal phosphate + L-Glutamate + 3 H2O + Orthophosphate (R10089, EC 4.3.3.6). Catalysed by pyridoxal 5'-phosphate synthase pdxS subunit: B1H19_09575; pyridoxal 5'-phosphate synthase pdxT subunit: B1H19_09570.
  O-Phospho-4-hydroxy-L-threonine => 4-Hydroxy-L-threonine. O-Phospho-4-hydroxy-L-threonine + H2O <=> 4-Hydroxy-L-threonine + Orthophosphate (R05086, EC 4.2.3.1). Catalysed by threonine synthase: B1H19_27445, B1H19_24470, B1H19_36185.
  Pyridoxine <=> Pyridoxal. Pyridoxine + NADP+ <=> Pyridoxal + NADPH + H+ (R01708, EC 1.1.1.65). Catalysed by pyridoxine 4-dehydrogenase: B1H19_00310.
  Pyridoxine <=> Pyridoxal. Pyridoxine + Oxygen <=> Pyridoxal + Hydrogen peroxide (R01711, EC 1.4.3.5). Catalysed by pyridoxamine 5'-phosphate oxidase: B1H19_18105, B1H19_24850, B1H19_07945.
  Pyridoxamine phosphate => Pyridoxal phosphate. Pyridoxamine phosphate + H2O + Oxygen <=> Pyridoxal phosphate + Ammonia + Hydrogen peroxide (R00277, EC 1.4.3.5). Catalysed by pyridoxamine 5'-phosphate oxidase: B1H19_18105, B1H19_24850, B1H19_07945.
  Pyridoxamine <=> Pyridoxal. Pyridoxamine + H2O + Oxygen <=> Pyridoxal + Ammonia + Hydrogen peroxide (R01710, EC 1.4.3.5). Catalysed by pyridoxamine 5'-phosphate oxidase: B1H19_18105, B1H19_24850, B1H19_07945.

## Modules complete in this genome
  Pyridoxal phosphate biosynthesis, R5P + glyceraldehyde-3P + glutamine => pyridoxal-P (M00916)
